Carbohydrate-active enzymes of one genome, by CAZy family (locus or protein name [GenBank protein]).
Glycoside Hydrolases (GH) in 6 proteins; GlycosylTransferases (GT) in 22 proteins; Carbohydrate Esterases (CE) in 2 proteins; Carbohydrate-Binding Modules (CBM) in 6 proteins

GH3
  PJH08_08735 [WCC46464.1]
GH5
  PJH08_06750 [WCC46101.1]
GH23
  PJH08_03200 [WCC47723.1]
GH23+CBM50+CBM50
  PJH08_12285 [WCC47113.1]
GH73+CBM50
  PJH08_10160 [WCC46723.1]
GH171
  PJH08_06460 [WCC46043.1]
GT1
  PJH08_08005 [WCC46336.1]
GT2
  PJH08_04565 [WCC47981.1]
  PJH08_02470 [WCC47594.1]
  PJH08_00965 [WCC47335.1]
  PJH08_03995 [WCC47870.1]
  PJH08_04530 [WCC47974.1]
  PJH08_06735 [WCC46098.1]
  PJH08_07140 [WCC46177.1]
GT4
  PJH08_02485 [WCC47597.1]
  PJH08_05330 (BshA) [WCC48126.1]
  PJH08_04525 [WCC47973.1]
  PJH08_08665 (fragment) [WCC48350.1]
  PJH08_08670 (fragment) [WCC46453.1]
  PJH08_08675 (fragment) [WCC46454.1]
GT5
  PJH08_11465 (fragment) [WCC46958.1]
GT19
  PJH08_10525 (LpxB) [WCC46785.1]
GT30
  PJH08_10820 [WCC46841.1]
GT51
  PJH08_05505 (PbpC) [WCC48158.1]
  PJH08_12310 [WCC47118.1]
GT119
  PJH08_01425 [WCC48299.1]
  PJH08_10710 (RodA) [WCC46822.1]
GTnc
  PJH08_06755 [WCC46102.1]
CE11
  PJH08_04670 [WCC48001.1]
CE14
  PJH08_02855 (Bshb1) [WCC47663.1]
CBM35
  PJH08_00570 [WCC47260.1]
CBM50
  PJH08_10960 (LysM) [WCC46866.1]
CBM50+CBM50
  PJH08_06490 [WCC46049.1]
CBM50+CBM50+CBM50
  PJH08_02525 [WCC47605.1]

The entry described above is Tenacibaculum finnmarkense 20-4106-2.